Organism: Georhizobium profundi. Proteins placed by automatic annotation (unreviewed entries).

Member: anhydro-N-acetylmuramic acid kinase (EC 2.7.1.170). Genes: anmK (D5400_11815, A0A3Q8XNU9)
  1,6-anhydro-N-acetyl-beta-muramate + ATP + H2O = N-acetyl-D-muramate 6-phosphate + ADP + H(+) [RHEA:24952]

Pathway: 1,6-anhydro-N-acetylmuramate degradation (amino-sugar metabolism) in Georhizobium profundi.
